One subsystem of EMBL GEMs Bacillus trypoxylicola KCTC 13244, a genome-scale metabolic model of Bacillus trypoxylicola KCTC 13244: 7 reactions and 6 genes.
The model file names no subsystems; reactions are grouped by the subsystem or pathway that their identifiers have in BiGG, VMH, KEGG or MetaCyc, so a group may be only a fragment of its pathway.

reaction | equation | compartment | EC | gene rule | PMID
3-hydroxyacyl-CoA dehydratase (3-hydroxyisobutyryl-CoA) (mitochondria) | H2O + 2-Methylprop-2-enoyl-CoA => (S)-3-Hydroxyisobutyryl-CoA | cytosol | 4.2.1.17 | - | -
2 Methylprop 2 enoyl CoA  2 Methylbut 2 enoyl CoA | H2O + Trans-2-Methylbut-2-enoyl-CoA <=> (S)-3-Hydroxy-2-methylbutyryl-CoA | cytosol | 4.2.1.17 | - | -
3 hydroxyacyl CoA dehydrogenase  2 Methylacetoacetyl CoA | NAD+ + (S)-3-Hydroxy-2-methylbutyryl-CoA <=> H+ + NADH + 2-Methyl-3-acetoacetyl-CoA | cytosol | 1.1.1.35 | WP_061947870.1 | -
2-Methylacetyl-CoA thiolase | CoA + 2-Methyl-3-acetoacetyl-CoA => Acetyl-CoA + Propanoyl-CoA | cytosol | 2.3.1.9 | WP_061947869.1 | -
2-oxoisovalerate dehydrogenase (acylating; 4-methyl-2-oxopentaoate) | 4-Methyl-2-oxopentanoate + CoA + NAD+ => CO2 + NADH + Isovaleryl-CoA | cytosol | 1.2.1.25 | WP_061949500.1 and WP_061949501.1 and WP_061949502.1 and WP_061949503.1 | -
2-oxoisovalerate dehydrogenase (acylating; 3-methyl-2-oxobutanoate) | 3-Methyl-2-oxobutanoate + CoA + NAD+ => CO2 + NADH + Isobutyryl-CoA | cytosol | 1.2.1.25 | WP_061949500.1 and WP_061949501.1 and WP_061949502.1 and WP_061949503.1 | -
2-oxoisovalerate dehydrogenase (acylating; 3-methyl-2-oxopentanoate) | (S)-3-Methyl-2-oxopentanoate + CoA + NAD+ => CO2 + NADH + 2-Methylbutanoyl-CoA | cytosol | 1.2.1.25 | WP_061949500.1 and WP_061949501.1 and WP_061949502.1 and WP_061949503.1 | -

Subsystem: Valine, leucine and isoleucine degradation